Organism: Reichenbachiella agariperforans. Proteins placed by automatic annotation (unreviewed entries).

Sub-pathway: menaquinol from 1,4-dihydroxy-2-naphthoate
Step 1 of 2: 1,4-dihydroxy-2-naphthoate polyprenyltransferase (EC 2.5.1.74). Genes: menA (SAMN04488028_1011238, A0A1M6M5P9)
  an all-trans-polyprenyl diphosphate + 1,4-dihydroxy-2-naphthoate + H(+) = a 2-demethylmenaquinol + CO2 + diphosphate [RHEA:26478]
Step 2 of 2: demethylmenaquinone methyltransferase (EC 2.1.1.163). Genes: menG (SAMN04488028_10215, A0A1M6MYX6)
  a 2-demethylmenaquinol + S-adenosyl-L-methionine = a menaquinol + S-adenosyl-L-homocysteine + H(+) [RHEA:42640]

Not placed at a step:
Member: 2-succinyl-5-enolpyruvyl-6-hydroxy-3-cyclohexene-1-carboxylic-acid synthase (EC 2.2.1.9). Genes: menD (SAMN04488028_101347, A0A1M6JWF0)
  isochorismate + 2-oxoglutarate + H(+) = 5-enolpyruvoyl-6-hydroxy-2-succinyl-cyclohex-3-ene-1-carboxylate + CO2 [RHEA:25593]
Member: 1,4-dihydroxy-2-naphthoyl-CoA synthase (EC 4.1.3.36). Genes: menB (SAMN04488028_101348, A0A1M6JWQ9)
  2-succinylbenzoyl-CoA + H(+) = 1,4-dihydroxy-2-naphthoyl-CoA + H2O [RHEA:26562]

Pathway: menaquinone biosynthesis (quinol/quinone metabolism) in Reichenbachiella agariperforans.
